A KEGG organism pathway
Organism: Pelagibacterium flavum (Prokaryotes > Bacteria > Alphaproteobacteria > Pelagibacterium)
Genes are placed on KEGG's reference pathway by orthology. The organism may not use every step.

Reactions:
* Chloroacetic acid => Glycolate. Chloroacetic acid + H2O <=> Glycolate + Hydrochloric acid (R05287, EC 3.8.1.2). Catalysed by 2-haloacid dehalogenase: OF122_08985, OF122_17660.
* 4-Chlorocatechol => 5-Chloro-2-hydroxymuconic semialdehyde. 4-Chlorocatechol + Oxygen <=> 5-Chloro-2-hydroxymuconic semialdehyde (R05406, EC 1.13.11.2). Catalysed by catechol 2,3-dioxygenase: OF122_03775.

This pathway is Chlorocyclohexane and chlorobenzene degradation - Pelagibacterium flavum.
KEGG pathway pem00361
Class: Metabolism > Xenobiotics biodegradation and metabolism
